Transport, extracellular in Propionibacterium sp HGH0353 (part 1 of 3)
Subsystem of AGORA2 Propionibacterium sp HGH0353, a genome-scale metabolic model of Propionibacterium sp HGH0353, version 2.01. It holds 430 reactions and 97 genes.
Reactions are grouped by the subsystem they have in other AGORA2 strains.

1. Glucuronate transport in via proton symport (in),1-hydroxy S-ibuprofen-glucuronide
   1-hydroxy S-ibuprofen-glucuronide [extracellular] + H+ [extracellular] -> 1-hydroxy S-ibuprofen-glucuronide [cytoplasm] + H+ [cytoplasm]

2. beta-glucuronidase reaction product export,1-hydroxy S-ibuprofen
   1-hydroxy S-ibuprofen [cytoplasm] -> 1-hydroxy S-ibuprofen [extracellular]

3. Glucuronate transport in via proton symport 1-OH-midazolam-glucuronide
   1-OH-midazolam-glucuronide [extracellular] + H+ [extracellular] -> 1-OH-midazolam-glucuronide [cytoplasm] + H+ [cytoplasm]

4. beta-glucuronidase reaction product export 1-OH-midazolam
   1-OH-midazolam [cytoplasm] -> 1-OH-midazolam [extracellular]

5. meso-2,6-Diaminoheptanedioate transport via proton symport, reversible
   meso-2,6-Diaminoheptanedioate [extracellular] + H+ [extracellular] <-> meso-2,6-Diaminoheptanedioate [cytoplasm] + H+ [cytoplasm]

6. Glucuronate transport in via proton symport 2-hydroxy-atorvastatin-acyl-glucuronide
   2-hydroxy-atorvastatin-acyl-glucuronide [extracellular] + H+ [extracellular] -> 2-hydroxy-atorvastatin-acyl-glucuronide [cytoplasm] + H+ [cytoplasm]

7. beta-glucuronidase reaction product export 2-hydroxy-atorvastatin-acid / ortho-hydroxy-atorvastatin acid
   2-hydroxy-atorvastatin-acid / ortho-hydroxy-atorvastatin acid [cytoplasm] -> 2-hydroxy-atorvastatin-acid / ortho-hydroxy-atorvastatin acid [extracellular]

8. Glucuronate transport in via proton symport 2-hydroxy-atorvastatin-lactone-glucuronide
   2-hydroxy-atorvastatin-lactone-glucuronide [extracellular] + H+ [extracellular] -> 2-hydroxy-atorvastatin-lactone-glucuronide [cytoplasm] + H+ [cytoplasm]

9. beta-glucuronidase reaction product export 2-hydroxy-atorvastatin-lactone / ortho-hydroxy-atorvastatin lactone
   2-hydroxy-atorvastatin-lactone / ortho-hydroxy-atorvastatin lactone [cytoplasm] -> 2-hydroxy-atorvastatin-lactone / ortho-hydroxy-atorvastatin lactone [extracellular]

10. Glucuronate transport in via proton symport (in),2-hydroxy S-ibuprofen-glucuronide
   2-hydroxy S-ibuprofen-glucuronide [extracellular] + H+ [extracellular] -> 2-hydroxy S-ibuprofen-glucuronide [cytoplasm] + H+ [cytoplasm]

11. beta-glucuronidase reaction product export,2-hydroxy-S-ibuprofen
   2-hydroxy-S-ibuprofen [cytoplasm] -> 2-hydroxy-S-ibuprofen [extracellular]

12. Glucuronate transport in via proton symport 2-Hydroxy Carbamazepine Glucuronide
   2-Hydroxy Carbamazepine Glucuronide [extracellular] + H+ [extracellular] -> 2-Hydroxy Carbamazepine Glucuronide [cytoplasm] + H+ [cytoplasm]

13. beta-glucuronidase reaction product export 2-Hydroxycarbamazepine
   2-Hydroxycarbamazepine [cytoplasm] -> 2-Hydroxycarbamazepine [extracellular]

14. Glucuronate transport in via proton symport 2-Hydroxymetronidazole Glucuronide
   2-Hydroxymetronidazole Glucuronide [extracellular] + H+ [extracellular] -> 2-Hydroxymetronidazole Glucuronide [cytoplasm] + H+ [cytoplasm]

15. beta-glucuronidase reaction product export 2-Hydroxymetronidazole
   2-Hydroxymetronidazole [cytoplasm] -> 2-Hydroxymetronidazole [extracellular]

16. Glucuronate transport in via proton symport (in),3-hydroxy S-ibuprofen-glucuronide
   3-hydroxy S-ibuprofen-glucuronide [extracellular] + H+ [extracellular] -> 3-hydroxy S-ibuprofen-glucuronide [cytoplasm] + H+ [cytoplasm]

17. beta-glucuronidase reaction product export,3-hydroxy S-ibuprofen
   3-hydroxy S-ibuprofen [cytoplasm] -> 3-hydroxy S-ibuprofen [extracellular]

18. beta-glucuronidase reaction product export 3-methoxy-acetaminophen
   3-methoxy-acetaminophen [cytoplasm] -> 3-methoxy-acetaminophen [extracellular]

19. Glucuronate transport in via proton symport 3-Hydroxy Carbamazepine Glucuronide
   3-Hydroxy Carbamazepine Glucuronide [extracellular] + H+ [extracellular] -> 3-Hydroxy Carbamazepine Glucuronide [cytoplasm] + H+ [cytoplasm]

20. beta-glucuronidase reaction product export 3-Hydroxycarbamazepine
   3-Hydroxycarbamazepine [cytoplasm] -> 3-Hydroxycarbamazepine [extracellular]

21. Glucuronate transport in via proton symport 3-Hydroxydesloratadine Glucuronide
   3-Hydroxydesloratadine Glucuronide [extracellular] + H+ [extracellular] -> 3-Hydroxydesloratadine Glucuronide [cytoplasm] + H+ [cytoplasm]

22. beta-glucuronidase reaction product export 3-Hydroxydesloratadine
   3-Hydroxydesloratadine [cytoplasm] -> 3-Hydroxydesloratadine [extracellular]

23. Glucuronate transport in via proton symport 3-Hydroxy N-Desethylamiodarone Glucuronide (3-Hydroxy_MDEA_Glc) (M15)
   3-Hydroxy N-Desethylamiodarone Glucuronide (3-Hydroxy_MDEA_Glc) (M15) [extracellular] + H+ [extracellular] -> 3-Hydroxy N-Desethylamiodarone Glucuronide (3-Hydroxy_MDEA_Glc) (M15) [cytoplasm] + H+ [cytoplasm]

24. beta-glucuronidase reaction product export 3-Hydroxy N-Desethylamiodarone (3-Hydroxy_MDEA) (M8)
   3-Hydroxy N-Desethylamiodarone (3-Hydroxy_MDEA) (M8) [cytoplasm] -> 3-Hydroxy N-Desethylamiodarone (3-Hydroxy_MDEA) (M8) [extracellular]

25. Glucuronate transport in via proton symport 3-Hydroxymorphinan O-Glucuronide
   3-Hydroxymorphinan O-Glucuronide [extracellular] + H+ [extracellular] -> 3-Hydroxymorphinan O-Glucuronide [cytoplasm] + H+ [cytoplasm]

26. beta-glucuronidase reaction product export 3-Hydroxymorphinan
   3-Hydroxymorphinan [cytoplasm] -> 3-Hydroxymorphinan [extracellular]

27. Glucuronate transport in via proton symport 4-Dehydroxytempol 1-O-Glucuronide
   4-Dehydroxytempol 1-O-Glucuronide [extracellular] + H+ [extracellular] -> 4-Dehydroxytempol 1-O-Glucuronide [cytoplasm] + H+ [cytoplasm]

28. beta-glucuronidase reaction product export 4-Dehydroxytempol
   4-Dehydroxytempol [cytoplasm] -> 4-Dehydroxytempol [extracellular]

29. Glucuronate transport in via proton symport 4-OH-midazolam-glucuronide
   4-OH-midazolam-glucuronide [extracellular] + H+ [extracellular] -> 4-OH-midazolam-glucuronide [cytoplasm] + H+ [cytoplasm]

30. beta-glucuronidase reaction product export 4-OH-midazolam
   4-OH-midazolam [cytoplasm] -> 4-OH-midazolam [extracellular]

31. Glucuronate transport in via proton symport 4-Hydroxydiclofenac Glucuronide
   4-Hydroxydiclofenac Glucuronide [extracellular] + H+ [extracellular] -> 4-Hydroxydiclofenac Glucuronide [cytoplasm] + H+ [cytoplasm]

32. beta-glucuronidase reaction product export 4-Hydroxydiclofenac
   4-Hydroxydiclofenac [cytoplasm] -> 4-Hydroxydiclofenac [extracellular]

33. Glucuronate transport in via proton symport 4-Hydroxybenzyl Ketoprofen Glucuronide
   4-Hydroxybenzyl Ketoprofen Glucuronide [extracellular] + H+ [extracellular] -> 4-Hydroxybenzyl Ketoprofen Glucuronide [cytoplasm] + H+ [cytoplasm]

34. beta-glucuronidase reaction product export 4-Hydroxybenzyl Ketoprofen
   4-Hydroxybenzyl Ketoprofen [cytoplasm] -> 4-Hydroxybenzyl Ketoprofen [extracellular]

35. Glucuronate transport in via proton symport 4-Hydroxy Levamisole Glucuronide
   4-Hydroxy Levamisole Glucuronide [extracellular] + H+ [extracellular] -> 4-Hydroxy Levamisole Glucuronide [cytoplasm] + H+ [cytoplasm]

36. beta-glucuronidase reaction product export 4-Hydroxy Levamisole (M1)
   4-Hydroxy Levamisole (M1) [cytoplasm] -> 4-Hydroxy Levamisole (M1) [extracellular]

37. Glucuronate transport in via proton symport 4-Hydroxymethamphetamine Glucuronide
   4-Hydroxymethamphetamine Glucuronide [extracellular] + H+ [extracellular] -> 4-Hydroxymethamphetamine Glucuronide [cytoplasm] + H+ [cytoplasm]

38. beta-glucuronidase reaction product export 4-Hydroxymethamphetamine
   4-Hydroxymethamphetamine [cytoplasm] -> 4-Hydroxymethamphetamine [extracellular]

39. Glucuronate transport in via proton symport 4-Hydroxypropranolol Glucuronide
   4-Hydroxypropranolol Glucuronide [extracellular] + H+ [extracellular] -> 4-Hydroxypropranolol Glucuronide [cytoplasm] + H+ [cytoplasm]

40. beta-glucuronidase reaction product export 4-Hydroxypropanolol
   4-Hydroxypropanolol [cytoplasm] -> 4-Hydroxypropanolol [extracellular]

41. Glucuronate transport in via proton symport 4-Hydroxy Triazolam Glucuronide
   4-Hydroxy Triazolam Glucuronide [extracellular] + H+ [extracellular] -> 4-Hydroxy Triazolam Glucuronide [cytoplasm] + H+ [cytoplasm]

42. beta-glucuronidase reaction product export 4-Hydroxytriazolam
   4-Hydroxytriazolam [cytoplasm] -> 4-Hydroxytriazolam [extracellular]

43. Glucuronate transport in via proton symport 4-Hydroxyvoriconazole Glucuronide
   4-Hydroxyvoriconazole Glucuronide [extracellular] + H+ [extracellular] -> 4-Hydroxyvoriconazole Glucuronide [cytoplasm] + H+ [cytoplasm]

44. beta-glucuronidase reaction product export 4-Hydroxyvoriconazole
   4-Hydroxyvoriconazole [cytoplasm] -> 4-Hydroxyvoriconazole [extracellular]

45. Glucuronate transport in via proton symport 5-hydroxy-fluvastatin-glucuronide
   5-hydroxy-fluvastatin-glucuronide [extracellular] + H+ [extracellular] -> 5-hydroxy-fluvastatin-glucuronide [cytoplasm] + H+ [cytoplasm]

46. beta-glucuronidase reaction product export 5-hydroxy-fluvastatin
   5-hydroxy-fluvastatin [cytoplasm] -> 5-hydroxy-fluvastatin [extracellular]

47. Glucuronate transport in via proton symport 5-Hydroxy-Sulfapyridine-O-Glucuronide
   5-Hydroxy-Sulfapyridine-O-Glucuronide [extracellular] + H+ [extracellular] -> 5-Hydroxy-Sulfapyridine-O-Glucuronide [cytoplasm] + H+ [cytoplasm]

48. beta-glucuronidase reaction product export 5-Hydroxy-Sulfapyridine
   5-Hydroxy-Sulfapyridine [cytoplasm] -> 5-Hydroxy-Sulfapyridine [extracellular]

49. Glucuronate transport in via proton symport 6-beta-OH-gliclazide-glucuronide
   6-beta-OH-gliclazide-glucuronide [extracellular] + H+ [extracellular] -> 6-beta-OH-gliclazide-glucuronide [cytoplasm] + H+ [cytoplasm]

50. beta-glucuronidase reaction product export 6-beta-OH-gliclazide
   6-beta-OH-gliclazide [cytoplasm] -> 6-beta-OH-gliclazide [extracellular]

51. Glucuronate transport in via proton symport 6-hydroxy-fluvastatin-glucuronide
   6-hydroxy-fluvastatin-glucuronide [extracellular] + H+ [extracellular] -> 6-hydroxy-fluvastatin-glucuronide [cytoplasm] + H+ [cytoplasm]

52. beta-glucuronidase reaction product export 6-hydroxy-fluvastatin
   6-hydroxy-fluvastatin [cytoplasm] -> 6-hydroxy-fluvastatin [extracellular]

53. Glucuronate transport in via proton symport (in),7-beta-OH-gliclazide-glucuronide
   7-beta-OH-gliclazide-glucuronide [extracellular] + H+ [extracellular] -> 7-beta-OH-gliclazide-glucuronide [cytoplasm] + H+ [cytoplasm]

54. beta-glucuronidase reaction product export,7-beta-OH-gliclazide
   7-beta-OH-gliclazide [cytoplasm] -> 7-beta-OH-gliclazide [extracellular]

55. Glucuronate transport in via proton symport 7-hydroxy-Efavirenz Glucuronide
   7-hydroxy-Efavirenz Glucuronide [extracellular] + H+ [extracellular] -> 7-hydroxy-Efavirenz Glucuronide [cytoplasm] + H+ [cytoplasm]

56. beta-glucuronidase reaction product export 7-hydroxy-Efavirenz
   7-hydroxy-Efavirenz [cytoplasm] -> 7-hydroxy-Efavirenz [extracellular]

57. Glucuronate transport in via proton symport 8 14-Dihydroxyefavirenz Glucuronide
   8,14-Dihydroxyefavirenz Glucuronide [extracellular] + H+ [extracellular] -> 8,14-Dihydroxyefavirenz Glucuronide [cytoplasm] + H+ [cytoplasm]

58. beta-glucuronidase reaction product export 8 14-Dihydroxyefavirenz
   8,14-Dihydroxyefavirenz [cytoplasm] -> 8,14-Dihydroxyefavirenz [extracellular]

59. Glucuronate transport in via proton symport 8-hydroxy-Efavirenz Glucuronide
   8-hydroxy-Efavirenz Glucuronide [extracellular] + H+ [extracellular] -> 8-hydroxy-Efavirenz Glucuronide [cytoplasm] + H+ [cytoplasm]

60. beta-glucuronidase reaction product export 8-hydroxy-Efavirenz
   8-hydroxy-Efavirenz [cytoplasm] -> 8-hydroxy-Efavirenz [extracellular]

61. N-Acetyl-D-glucosamine transport via PEP:Pyr PTS, EC 2.7.1.69
   N-acetyl-D-glucosamine [extracellular] + Phosphoenolpyruvate [cytoplasm] -> N-acetyl-D-glucosamine 6-phosphate(2-) [cytoplasm] + Pyruvate [cytoplasm]
   Genes: unknown gene and HMPREF1485_RS09210 and HMPREF1485_RS09210 and HMPREF1485_RS07555

62. Glucuronate transport in via proton symport Acetaminophen glucuronide
   Acetaminophen glucuronide [extracellular] + H+ [extracellular] -> Acetaminophen glucuronide [cytoplasm] + H+ [cytoplasm]

63. Glucuronate transport in via proton symport Acetaminophen Glucuronide
   Acetaminophen Glucuronide [extracellular] + H+ [extracellular] -> Acetaminophen Glucuronide [cytoplasm] + H+ [cytoplasm]

64. beta-glucuronidase reaction product export Acetaminophen
   acetaminophen/ paracetamol [cytoplasm] -> acetaminophen/ paracetamol [extracellular]

65. Glucuronate transport in via proton symport Acetyl 4-Aminobenzoylglycine Glucuronide
   Acetyl 4-Aminobenzoylglycine Glucuronide [extracellular] + H+ [extracellular] -> Acetyl 4-Aminobenzoylglycine Glucuronide [cytoplasm] + H+ [cytoplasm]

66. beta-glucuronidase reaction product export Acetyl 4-Aminobenzoylglycine
   Acetyl 4-Aminobenzoylglycine [cytoplasm] -> Acetyl 4-Aminobenzoylglycine [extracellular]

67. acetate transporter
   Acetate [extracellular] <-> Acetate [cytoplasm]

68. Adenosylcobalamin transport via ABC system
   Adenosylcobalamin [extracellular] + ATP [cytoplasm] + H2O [cytoplasm] -> Adenosylcobalamin [cytoplasm] + ADP [cytoplasm] + H+ [cytoplasm] + phosphate [cytoplasm]
   Genes: HMPREF1485_RS06080 and unknown gene and HMPREF1485_RS06085

69. L-alanyl-L-aspartate transport via ABC system
   L-alanyl-L-aspartate [extracellular] + ATP [cytoplasm] + H2O [cytoplasm] -> ADP [cytoplasm] + L-alanyl-L-aspartate [cytoplasm] + H+ [cytoplasm] + phosphate [cytoplasm]
   Genes: HMPREF1485_RS04405 or HMPREF1485_RS02590 or HMPREF1485_RS04400 or HMPREF1485_RS11985 or HMPREF1485_RS02585 or HMPREF1485_RS04385 or HMPREF1485_RS09105

70. L-alanyl-L-glutamine transport via ABC system
   L-alanyl-L-glutamine [extracellular] + ATP [cytoplasm] + H2O [cytoplasm] -> ADP [cytoplasm] + L-alanyl-L-glutamine [cytoplasm] + H+ [cytoplasm] + phosphate [cytoplasm]
   Genes: HMPREF1485_RS04405 or HMPREF1485_RS02590 or HMPREF1485_RS11985 or HMPREF1485_RS02585 or HMPREF1485_RS04400 or HMPREF1485_RS04385 or HMPREF1485_RS09105

71. L-alanyl-L-glutamate transport via ABC system
   L-alanyl-L-glutamate [extracellular] + ATP [cytoplasm] + H2O [cytoplasm] -> ADP [cytoplasm] + L-alanyl-L-glutamate [cytoplasm] + H+ [cytoplasm] + phosphate [cytoplasm]
   Genes: HMPREF1485_RS04405 or HMPREF1485_RS02590 or HMPREF1485_RS04400 or HMPREF1485_RS02585 or HMPREF1485_RS11985 or HMPREF1485_RS09105 or HMPREF1485_RS04385

72. L-alanylglycine transport via ABC system
   L-alanylglycine [extracellular] + ATP [cytoplasm] + H2O [cytoplasm] -> ADP [cytoplasm] + L-alanylglycine [cytoplasm] + H+ [cytoplasm] + phosphate [cytoplasm]
   Genes: HMPREF1485_RS04405 or HMPREF1485_RS02590 or HMPREF1485_RS04400 or HMPREF1485_RS02585 or HMPREF1485_RS11985 or HMPREF1485_RS09105 or HMPREF1485_RS04385

73. L-alanyl-L-histidine transport via ABC system
   L-alanyl-L-histidine [extracellular] + ATP [cytoplasm] + H2O [cytoplasm] -> ADP [cytoplasm] + L-alanyl-L-histidine [cytoplasm] + H+ [cytoplasm] + phosphate [cytoplasm]
   Genes: HMPREF1485_RS04405 or HMPREF1485_RS02590 or HMPREF1485_RS04400 or HMPREF1485_RS11985 or HMPREF1485_RS02585 or HMPREF1485_RS04385 or HMPREF1485_RS09105

74. L-alanyl-L-leucine transport via ABC system
   L-alanyl-L-leucine [extracellular] + ATP [cytoplasm] + H2O [cytoplasm] -> ADP [cytoplasm] + L-alanyl-L-leucine [cytoplasm] + H+ [cytoplasm] + phosphate [cytoplasm]
   Genes: HMPREF1485_RS04405 or HMPREF1485_RS02590 or HMPREF1485_RS11985 or HMPREF1485_RS02585 or HMPREF1485_RS04400 or HMPREF1485_RS04385 or HMPREF1485_RS09105

75. L-alanyl-L-threonine transport via ABC system
   L-alanyl-L-threonine [extracellular] + ATP [cytoplasm] + H2O [cytoplasm] -> ADP [cytoplasm] + L-alanyl-L-threonine [cytoplasm] + H+ [cytoplasm] + phosphate [cytoplasm]
   Genes: HMPREF1485_RS04405 or HMPREF1485_RS02590 or HMPREF1485_RS04400 or HMPREF1485_RS11985 or HMPREF1485_RS02585 or HMPREF1485_RS09105 or HMPREF1485_RS04385

76. L-Alanine Reversible Transport via Proton Symport
   L-alanine [extracellular] + H+ [extracellular] <-> L-alanine [cytoplasm] + H+ [cytoplasm]
   Genes: HMPREF1485_RS02140

77. Glucuronate transport in via proton symport 4-Hydroxyalprazolam Glucuronide
   4-Hydroxyalprazolam Glucuronide [extracellular] + H+ [extracellular] -> 4-Hydroxyalprazolam Glucuronide [cytoplasm] + H+ [cytoplasm]

78. beta-glucuronidase reaction product export 4-Hydroxyalprazolam
   4-Hydroxyalprazolam [cytoplasm] -> 4-Hydroxyalprazolam [extracellular]

79. Glucuronate transport in via proton symport Alpha-Hydroxyalprazolam Glucuronide
   Alpha-Hydroxyalprazolam Glucuronide [extracellular] + H+ [extracellular] -> Alpha-Hydroxyalprazolam Glucuronide [cytoplasm] + H+ [cytoplasm]

80. beta-glucuronidase reaction product export Alpha-Hydroxyalprazolam
   Alpha-Hydroxyalprazolam [cytoplasm] -> Alpha-Hydroxyalprazolam [extracellular]

81. Glucuronate transport in via proton symport Desmethylalfentanil Glucuronide (AM14 Glucuronide)
   Desmethylalfentanil Glucuronide (AM14 Glucuronide) [extracellular] + H+ [extracellular] -> Desmethylalfentanil Glucuronide (AM14 Glucuronide) [cytoplasm] + H+ [cytoplasm]

82. beta-glucuronidase reaction product export Desmethylalfentanil (AM14)
   Desmethylalfentanil (AM14) [cytoplasm] -> Desmethylalfentanil (AM14) [extracellular]

83. beta-glucuronidase reaction product export AM1c (cyclosporine)
   AM1c (cyclosporine) [cytoplasm] -> AM1c (cyclosporine) [extracellular]

84. Glucuronate transport in via proton symport AM1c-glucuronide (cyclosporine)
   AM1c-glucuronide (cyclosporine) [extracellular] + H+ [extracellular] -> AM1c-glucuronide (cyclosporine) [cytoplasm] + H+ [cytoplasm]

85. Glucuronate transport in via proton symport N-(4-Hydroxyphenyl)Propanamide Glucuronide (AM5 Glucuronide)
   N-(4-Hydroxyphenyl)Propanamide Glucuronide (AM5 Glucuronide) [extracellular] + H+ [extracellular] -> N-(4-Hydroxyphenyl)Propanamide Glucuronide (AM5 Glucuronide) [cytoplasm] + H+ [cytoplasm]

86. beta-glucuronidase reaction product export N-(4-Hydroxyphenyl)Propanamide (AM5)
   N-(4-Hydroxyphenyl)Propanamide (AM5) [cytoplasm] -> N-(4-Hydroxyphenyl)Propanamide (AM5) [extracellular]

87. Glucuronate transport in via proton symport Desmethylnoralfentanil Glucuronide (AM6 Glucuronide)
   Desmethylnoralfentanil Glucuronide (AM6 Glucuronide) [extracellular] + H+ [extracellular] -> Desmethylnoralfentanil Glucuronide (AM6 Glucuronide) [cytoplasm] + H+ [cytoplasm]

88. beta-glucuronidase reaction product export Desmethylnoralfentanil (AM6)
   Desmethylnoralfentanil (AM6) [cytoplasm] -> Desmethylnoralfentanil (AM6) [extracellular]

89. Glucuronate transport in via proton symport Carboxylamiodarone Glucuronide (M19)
   Carboxylamiodarone Glucuronide (M19) [extracellular] + H+ [extracellular] -> Carboxylamiodarone Glucuronide (M19) [cytoplasm] + H+ [cytoplasm]

90. beta-glucuronidase reaction product export Carboxylamiodarone (M12)
   Carboxylamiodarone (M12) [cytoplasm] -> Carboxylamiodarone (M12) [extracellular]

91. Glucuronate transport in via proton symport Amiodarone Glucuronide (M16)
   Amiodarone Glucuronide (M16) [extracellular] + H+ [extracellular] -> Amiodarone Glucuronide (M16) [cytoplasm] + H+ [cytoplasm]

92. beta-glucuronidase reaction product export Amiodarone
   Amiodarone [cytoplasm] -> Amiodarone [extracellular]

93. Glucuronate transport in via proton symport Amantadine M6 Glucuronide
   Amantadine M6 Glucuronide [extracellular] + H+ [extracellular] -> Amantadine M6 Glucuronide [cytoplasm] + H+ [cytoplasm]

94. beta-glucuronidase reaction product export Oxidation Product Of M3 M6
   Oxidation Product Of M3 M6 [cytoplasm] -> Oxidation Product Of M3 M6 [extracellular]

95. Glucuronate transport in via proton symport 4-Aminobenzoylglycine Glucuronide
   4-Aminobenzoylglycine Glucuronide [extracellular] + H+ [extracellular] -> 4-Aminobenzoylglycine Glucuronide [cytoplasm] + H+ [cytoplasm]

96. beta-glucuronidase reaction product export 4-Aminobenzoylglycine
   4-Aminobenzoylglycine [cytoplasm] -> 4-Aminobenzoylglycine [extracellular]

97. arbutin transport via PEP:Pyr PTS
   Arbutin [extracellular] + Phosphoenolpyruvate [cytoplasm] -> Arbutin 6-phosphate [cytoplasm] + Pyruvate [cytoplasm]
   Genes: HMPREF1485_RS11160 and HMPREF1485_RS11160 and unknown gene and HMPREF1485_RS11160 and HMPREF1485_RS07555

98. L-asparagine reversible transport via proton symport
   L-asparagine [extracellular] + H+ [extracellular] <-> L-asparagine [cytoplasm] + H+ [cytoplasm]

99. beta-glucuronidase reaction product export atorvastatin-acid
   atorvastatin-acid [cytoplasm] -> atorvastatin-acid [extracellular]

100. Glucuronate transport in via proton symport atorvastatin-acyl-glucuronide / G2
   atorvastatin-acyl-glucuronide / G2 [extracellular] + H+ [extracellular] -> atorvastatin-acyl-glucuronide / G2 [cytoplasm] + H+ [cytoplasm]

101. Glucuronate transport in via proton symport atorvastatin-ether-glucuronide -G1
   atorvastatin-ether-glucuronide -G1 [extracellular] + H+ [extracellular] -> atorvastatin-ether-glucuronide -G1 [cytoplasm] + H+ [cytoplasm]

102. Glucuronate transport in via proton symport atorvastatin-lactone-ether-glucuronide / G3
   atorvastatin-lactone-ether-glucuronide / G3 [extracellular] + H+ [extracellular] -> atorvastatin-lactone-ether-glucuronide / G3 [cytoplasm] + H+ [cytoplasm]

103. beta-glucuronidase reaction product export atorvastatin-lactone
   atorvastatin-lactone [cytoplasm] -> atorvastatin-lactone [extracellular]

104. Glucuronate transport in via proton symport Bis-(P-Hydroxy-Phenyl)-Pyridyl-2-Methane Glucuronide
   Bis-(P-Hydroxy-Phenyl)-Pyridyl-2-Methane Glucuronide [extracellular] + H+ [extracellular] -> Bis-(P-Hydroxy-Phenyl)-Pyridyl-2-Methane Glucuronide [cytoplasm] + H+ [cytoplasm]

105. beta-glucuronidase reaction product export (Bis-(P-Hydroxyphenyl)-Pyridyl-2-Methane
   (Bis-(P-Hydroxyphenyl)-Pyridyl-2-Methane [cytoplasm] -> (Bis-(P-Hydroxyphenyl)-Pyridyl-2-Methane [extracellular]

106. beta-glucuronidase reaction product export BILR 355
   BILR 355 [cytoplasm] -> BILR 355 [extracellular]

107. Glucuronate transport in via proton symport BILR M10
   BILR M10 [extracellular] + H+ [extracellular] -> BILR M10 [cytoplasm] + H+ [cytoplasm]

108. Glucuronate transport in via proton symport BILR M12
   BILR M12 [extracellular] + H+ [extracellular] -> BILR M12 [cytoplasm] + H+ [cytoplasm]

109. beta-glucuronidase reaction product export BILR M14
   BILR M14 [cytoplasm] -> BILR M14 [extracellular]

110. Glucuronate transport in via proton symport BILR M15
   BILR M15 [extracellular] + H+ [extracellular] -> BILR M15 [cytoplasm] + H+ [cytoplasm]

111. Glucuronate transport in via proton symport BILR M16
   BILR M16 [extracellular] + H+ [extracellular] -> BILR M16 [cytoplasm] + H+ [cytoplasm]

112. beta-glucuronidase reaction product export BILR M7
   BILR M7 [cytoplasm] -> BILR M7 [extracellular]

113. Glucuronate transport in via proton symport Bosentan Glucuronide
   Bosentan Glucuronide [extracellular] + H+ [extracellular] -> Bosentan Glucuronide [cytoplasm] + H+ [cytoplasm]

114. beta-glucuronidase reaction product export Bosentan
   Bosentan [cytoplasm] -> Bosentan [extracellular]

115. Biotin transport via ABC system
   ATP [cytoplasm] + Biotin [extracellular] + H2O [cytoplasm] -> ADP [cytoplasm] + Biotin [cytoplasm] + H+ [cytoplasm] + phosphate [cytoplasm]
   Genes: HMPREF1485_RS12520

116. Glucuronate transport in via proton symport Benzoic Acid Glucuronide
   Benzoic Acid Glucuronide [extracellular] + H+ [extracellular] -> Benzoic Acid Glucuronide [cytoplasm] + H+ [cytoplasm]

117. beta-glucuronidase reaction product export Benzoate
   benzoate [cytoplasm] -> benzoate [extracellular]

118. Glucuronate transport in via proton symport (in),S-carboxy ibuprofen glucuronide
   S-carboxy ibuprofen glucuronide [extracellular] + H+ [extracellular] -> S-carboxy ibuprofen glucuronide [cytoplasm] + H+ [cytoplasm]

119. beta-glucuronidase reaction product export,S-carboxy ibuprofen
   S-carboxy ibuprofen [cytoplasm] -> S-carboxy ibuprofen [extracellular]

120. Calcium transport via proton antiport, irreversible
   calcium(2+) [extracellular] + H+ [cytoplasm] -> calcium(2+) [cytoplasm] + H+ [extracellular]

121. Cob(1)alamin transport via ABC system, EC 3.6.3.33
   ATP [cytoplasm] + Cob(I)alamin [extracellular] + H2O [cytoplasm] -> ADP [cytoplasm] + Cob(I)alamin [cytoplasm] + H+ [cytoplasm] + phosphate [cytoplasm]
   Genes: unknown genes and HMPREF1485_RS06085 and HMPREF1485_RS06080

122. Cob(II)alamin transport via ABC system
   ATP [cytoplasm] + Cob(II)alamin [extracellular] + H2O [cytoplasm] -> ADP [cytoplasm] + Cob(II)alamin [cytoplasm] + H+ [cytoplasm] + phosphate [cytoplasm]
   Genes: HMPREF1485_RS06085 and unknown gene and HMPREF1485_RS06080

123. Glucuronate transport in via proton symport Carbamazepine Glucuronide
   Carbamazepine Glucuronide [extracellular] + H+ [extracellular] -> Carbamazepine Glucuronide [cytoplasm] + H+ [cytoplasm]

124. beta-glucuronidase reaction product export Carbamazepine
   Carbamazepine [cytoplasm] -> Carbamazepine [extracellular]

125. cadmium transport out via ABC system, EC 3.6.3.3, 3.6.3.46
   ATP [cytoplasm] + Cadmium [cytoplasm] + H2O [cytoplasm] -> ADP [cytoplasm] + Cadmium [extracellular] + H+ [cytoplasm] + phosphate [cytoplasm]
   Genes: HMPREF1485_RS09255 or HMPREF1485_RS04855 or HMPREF1485_RS09955 or HMPREF1485_RS11510 or HMPREF1485_RS09960

126. cadmium transport out via antiport, reversible
   Cadmium [cytoplasm] + H+ [extracellular] + potassium [extracellular] <-> Cadmium [extracellular] + H+ [cytoplasm] + potassium [cytoplasm]
   Genes: HMPREF1485_RS12050

127. potassium transport via uniport reversible (facilitated diffusion)
   potassium [extracellular] <-> potassium [cytoplasm]

128. potassium proton antiporter irreversible
   H+ [extracellular] + potassium [cytoplasm] -> H+ [cytoplasm] + potassium [extracellular]
   Genes: HMPREF1485_RS10885 or HMPREF1485_RS10880

129. H+/K+ Gastric/Non-Gastric P-ATPase And ABC ATPase, EC 3.6.3.10, 3.6.3.12
   ATP [cytoplasm] + H2O [cytoplasm] + potassium [extracellular] -> ADP [cytoplasm] + H+ [extracellular] + potassium [cytoplasm] + phosphate [cytoplasm]
   Genes: HMPREF1485_RS06140 or HMPREF1485_RS06135 or HMPREF1485_RS06145

130. Zinc transport out via antiport
   H+ [extracellular] + potassium [extracellular] + Zinc [cytoplasm] <-> H+ [cytoplasm] + potassium [cytoplasm] + Zinc [extracellular]
   Genes: HMPREF1485_RS12050

131. zinc transport via ABC system, EC 3.6.3.5
   ATP [cytoplasm] + H2O [cytoplasm] + Zinc [extracellular] -> ADP [cytoplasm] + H+ [cytoplasm] + phosphate [cytoplasm] + Zinc [cytoplasm]
   Genes: (HMPREF1485_RS00570 or HMPREF1485_RS08900 or HMPREF1485_RS08920) and HMPREF1485_RS08915 and (HMPREF1485_RS00560 or HMPREF1485_RS08925)

132. Glucuronate transport in via proton symport CD6168 Glucuronide
   CD6168 Glucuronide [extracellular] + H+ [extracellular] -> CD6168 Glucuronide [cytoplasm] + H+ [cytoplasm]

133. beta-glucuronidase reaction product export CD6168
   CD6168 [cytoplasm] -> CD6168 [extracellular]

134. L-cysteinylglycine transport via ABC system
   ATP [cytoplasm] + L-cysteinylglycine [extracellular] + H2O [cytoplasm] -> ADP [cytoplasm] + L-cysteinylglycine [cytoplasm] + H+ [cytoplasm] + phosphate [cytoplasm]
   Genes: HMPREF1485_RS04405 or HMPREF1485_RS02590 or HMPREF1485_RS02585 or HMPREF1485_RS11985 or HMPREF1485_RS04400 or HMPREF1485_RS04385 or HMPREF1485_RS09105

135. Glucuronate transport in via proton symport Chloramphenicol 3-Glucuronide
   Chloramphenicol 3-Glucuronide [extracellular] + H+ [extracellular] -> Chloramphenicol 3-Glucuronide [cytoplasm] + H+ [cytoplasm]

136. beta-glucuronidase reaction product export Chloramphenicol
   Chloramphenicol [cytoplasm] -> Chloramphenicol [extracellular]

137. Glucuronate transport in via proton symport Carboxycelecoxib Glucuronide
   Carboxycelecoxib Glucuronide [extracellular] + H+ [extracellular] -> Carboxycelecoxib Glucuronide [cytoplasm] + H+ [cytoplasm]

138. beta-glucuronidase reaction product export Carboxycelecoxib
   Carboxycelecoxib [cytoplasm] -> Carboxycelecoxib [extracellular]

139. Glucuronate transport in via proton symport Celecoxib Glucuronide
   Celecoxib Glucuronide [extracellular] + H+ [extracellular] -> Celecoxib Glucuronide [cytoplasm] + H+ [cytoplasm]

140. beta-glucuronidase reaction product export Celecoxib
   Celecoxib [cytoplasm] -> Celecoxib [extracellular]

141. beta-glucuronidase reaction product export Clopidogrel Carboxylic Acid
   Clopidogrel Carboxylic Acid [cytoplasm] -> Clopidogrel Carboxylic Acid [extracellular]

142. Glucuronate transport in via proton symport Clopidogrel Acyl-Beta-D-Glucuronide
   Clopidogrel Acyl-Beta-D-Glucuronide [extracellular] + H+ [extracellular] -> Clopidogrel Acyl-Beta-D-Glucuronide [cytoplasm] + H+ [cytoplasm]

143. CO2 Transporter via Diffusion
   CO2 [extracellular] <-> CO2 [cytoplasm]